Organism: Arabidopsis thaliana Ler
Source: LerCyc enzyme list, placed on PMN pathways by enzyme name (computationally predicted pathway/genome database)

Reaction steps:
1. L-tryptophan + pyruvate <=> L-alanine + (indol-3-yl)pyruvate (EC 2.6.1.99)
   no enzyme is linked to this step in the database
2. (indol-3-yl)pyruvate + NADPH + dioxygen + H+ => (indol-3-yl)acetate + CO2 + NADP+ + H2O (EC 1.14.13.168)
   enzyme: indole-3-pyruvate monooxygenase, encoded by GENE-AXX17_AT1G03470, GENE-AXX17_AT5G41980, GENE-AXX17_AT2G29670, GENE-AXX17_AT1G03920, GENE-AXX17_AT4G15030, GENE-AXX17_AT5G25620, GENE-AXX17_AT4G33060, GENE-AXX17_AT4G37330, GENE-AXX17_AT1G22480, GENE-AXX17_AT5G11020, GENE-AXX17_AT1G43020

Genes (11): GENE-AXX17_AT1G03470, GENE-AXX17_AT5G41980, GENE-AXX17_AT2G29670, GENE-AXX17_AT1G03920, GENE-AXX17_AT4G15030, GENE-AXX17_AT5G25620, GENE-AXX17_AT4G33060, GENE-AXX17_AT4G37330, GENE-AXX17_AT1G22480, GENE-AXX17_AT5G11020, GENE-AXX17_AT1G43020

The pathway described above is: indole-3-acetate biosynthesis I

Identifier: PWYDQC-4
Synonyms: auxin biosynthesis; IPA auxin biosynthesis; IAA biosynthesis I; indole-3-acetic acid biosynthesis I
Pathway class: Auxin Biosynthesis
Evidence in the reference record: computational

Summary (from the reference record of this pathway):
The phytohormone family of auxins regulates many plant biological processes including cell division, elongation, differentiation, root initiation, tropic responses, flowering, fruit ripening, and senescence [PMID 15749753]. Indole-3-acetic acid (IAA) is the most abundant natural plant auxin. This is the main tryptophan-dependent pathway for auxin biosynthesis in Arabidopsis thaliana and most likely other plants as well [PMID 22025724, 22155950]. Prior to the work of [PMID 22025724], each of the 2 reactions in this pathway were believed to participate in separate tryptophan-dependent pathways for auxin synthesis, one involving indole-3-pyruvate (IPA) and one involving a tryptamine intermediate (see indole-3-acetate biosynthesis II for a diagram that integrates the various pathway that have been suggested for IAA biosynthesis). However, it has now been shown that both enzymes participate in a simple pathway that generates indole-3-acetate from L-tryptophan in two steps [PMID 22025724]. Studies of Arabidopsis mutants indicate that indole acetaldehyde, previously considered an intermediate in the conversion of IPA to IAA, is not formed [PMID 22025724]. The pathway has been confirmed in several ways, including expression of the Arabidopsis YUC2 protein in E coli [PMID 22025724]. Mutations in the orthologous maize genes spi1 and vt2 greatly reduce auxin levels and have severe phenotypes, indicating that this pathway is important in maize as well [PMID 18799737, 21335375]. Double spi1/vt2 mutants have the same reduction in auxin levels as the vt2 single mutant, supporting the conclusion that these genes function in the same pathway [PMID 21335375].
